Fatty acid biosynthesis in Oncorhynchus kisutch

Class: Lipid metabolism. Proteins placed by automatic annotation (unreviewed entries).

Member: 3-hydroxyacyl-[acyl-carrier-protein] dehydratase (EC 4.2.1.59); 3-oxoacyl-[acyl-carrier-protein] reductase (EC 1.1.1.100); beta-ketoacyl-[acyl-carrier-protein] synthase I (EC 2.3.1.41); [acyl-carrier-protein] S-malonyltransferase (EC 2.3.1.39); enoyl-[acyl-carrier-protein] reductase (NADPH, Re-specific) (EC 1.3.1.39); enoyl-[acyl-carrier-protein] reductase (EC 1.3.1.104); oleoyl-[acyl-carrier-protein] hydrolase (EC 3.1.2.14); [acyl-carrier-protein] S-acetyltransferase (EC 2.3.1.38). Genes: FASN (A0A8C7CLY7)
  a (3R)-hydroxyacyl-[ACP] = a (2E)-enoyl-[ACP] + H2O [RHEA:13097]
  (3R)-hydroxydecanoyl-[ACP] = (2E)-decenoyl-[ACP] + H2O [RHEA:41860]
  a (3R)-hydroxyacyl-[ACP] + NADP(+) = a 3-oxoacyl-[ACP] + NADPH + H(+) [RHEA:17397]
  a fatty acyl-[ACP] + malonyl-[ACP] + H(+) = a 3-oxoacyl-[ACP] + holo-[ACP] + CO2 [RHEA:22836]
  holo-[ACP] + malonyl-CoA = malonyl-[ACP] + CoA [RHEA:41792]
  hexanoyl-[ACP] + malonyl-[ACP] + H(+) = 3-oxooctanoyl-[ACP] + holo-[ACP] + CO2 [RHEA:41836]
  decanoyl-[ACP] + malonyl-[ACP] + H(+) = 3-oxododecanoyl-[ACP] + holo-[ACP] + CO2 [RHEA:41868]
  dodecanoyl-[ACP] + malonyl-[ACP] + H(+) = 3-oxotetradecanoyl-[ACP] + holo-[ACP] + CO2 [RHEA:41884]
  octanoyl-[ACP] + malonyl-[ACP] + H(+) = 3-oxodecanoyl-[ACP] + holo-[ACP] + CO2 [RHEA:41852]
  tetradecanoyl-[ACP] + malonyl-[ACP] + H(+) = 3-oxohexadecanoyl-[ACP] + holo-[ACP] + CO2 [RHEA:41900]
  butanoyl-[ACP] + malonyl-[ACP] + H(+) = 3-oxohexanoyl-[ACP] + holo-[ACP] + CO2 [RHEA:41820]
  a 2,3-saturated acyl-[ACP] + NADP(+) = a (2E)-enoyl-[ACP] + NADPH + H(+) [RHEA:22564]
  (3R)-hydroxyhexadecanoyl-[ACP] = (2E)-hexadecenoyl-[ACP] + H2O [RHEA:41908]
  (3R)-hydroxytetradecanoyl-[ACP] = (2E)-tetradecenoyl-[ACP] + H2O [RHEA:41892]
  3-oxooctanoyl-[ACP] + NADPH + H(+) = (3R)-hydroxyoctanoyl-[ACP] + NADP(+) [RHEA:41840]
  (3R)-hydroxydodecanoyl-[ACP] = (2E)-dodecenoyl-[ACP] + H2O [RHEA:41876]
  (3R)-hydroxyoctanoyl-[ACP] = (2E)-octenoyl-[ACP] + H2O [RHEA:41844]
  3-oxohexanoyl-[ACP] + NADPH + H(+) = (3R)-hydroxyhexanoyl-[ACP] + NADP(+) [RHEA:41824]
  hexadecanoyl-[ACP] + malonyl-[ACP] + H(+) = 3-oxooctadecanoyl-[ACP] + holo-[ACP] + CO2 [RHEA:41916]
  (2E)-butenoyl-[ACP] + NADPH + H(+) = butanoyl-[ACP] + NADP(+) [RHEA:41812]
  3-oxohexadecanoyl-[ACP] + NADPH + H(+) = (3R)-hydroxyhexadecanoyl-[ACP] + NADP(+) [RHEA:41904]
  (3R)-hydroxybutanoyl-[ACP] = (2E)-butenoyl-[ACP] + H2O [RHEA:41808]
  3-oxobutanoyl-[ACP] + NADPH + H(+) = (3R)-hydroxybutanoyl-[ACP] + NADP(+) [RHEA:41804]
  (3R)-hydroxyhexanoyl-[ACP] = (2E)-hexenoyl-[ACP] + H2O [RHEA:41828]
  3-oxodecanoyl-[ACP] + NADPH + H(+) = (3R)-hydroxydecanoyl-[ACP] + NADP(+) [RHEA:41856]
  3-oxooctadecanoyl-[ACP] + NADPH + H(+) = (3R)-hydroxyoctadecanoyl-[ACP] + NADP(+) [RHEA:41920]
  tetradecanoyl-[ACP] + H2O = tetradecanoate + holo-[ACP] + H(+) [RHEA:30123]
  (2E)-octadecenoyl-[ACP] + NADPH + H(+) = octadecanoyl-[ACP] + NADP(+) [RHEA:41928]
  (2E)-octenoyl-[ACP] + NADPH + H(+) = octanoyl-[ACP] + NADP(+) [RHEA:41848]
  (3R)-hydroxyoctadecanoyl-[ACP] = (2E)-octadecenoyl-[ACP] + H2O [RHEA:41924]
  holo-[ACP] + acetyl-CoA = acetyl-[ACP] + CoA [RHEA:41788]
  acetyl-[ACP] + malonyl-[ACP] + H(+) = 3-oxobutanoyl-[ACP] + holo-[ACP] + CO2 [RHEA:41800]
  3-oxotetradecanoyl-[ACP] + NADPH + H(+) = (3R)-hydroxytetradecanoyl-[ACP] + NADP(+) [RHEA:41888]
  (2E)-tetradecenoyl-[ACP] + NADPH + H(+) = tetradecanoyl-[ACP] + NADP(+) [RHEA:41896]
  hexadecanoyl-[ACP] + H2O = hexadecanoate + holo-[ACP] + H(+) [RHEA:41932]
  (2E)-decenoyl-[ACP] + NADPH + H(+) = decanoyl-[ACP] + NADP(+) [RHEA:41864]
  (2E)-dodecenoyl-[ACP] + NADPH + H(+) = dodecanoyl-[ACP] + NADP(+) [RHEA:41880]
  (2E)-hexenoyl-[ACP] + NADPH + H(+) = hexanoyl-[ACP] + NADP(+) [RHEA:41832]
  (2E)-hexadecenoyl-[ACP] + NADPH + H(+) = hexadecanoyl-[ACP] + NADP(+) [RHEA:41912]
  3-oxododecanoyl-[ACP] + NADPH + H(+) = (3R)-hydroxydodecanoyl-[ACP] + NADP(+) [RHEA:41872]
Member: 3-hydroxyacyl-[acyl-carrier-protein] dehydratase (EC 4.2.1.59); 3-oxoacyl-[acyl-carrier-protein] reductase (EC 1.1.1.100); beta-ketoacyl-[acyl-carrier-protein] synthase I (EC 2.3.1.41); [acyl-carrier-protein] S-malonyltransferase (EC 2.3.1.39); enoyl-[acyl-carrier-protein] reductase (NADPH, Re-specific) (EC 1.3.1.39); enoyl-[acyl-carrier-protein] reductase (EC 1.3.1.104); [acyl-carrier-protein] S-acetyltransferase (EC 2.3.1.38); oleoyl-[acyl-carrier-protein] hydrolase (EC 3.1.2.14). Genes: FASN (A0A8C7CHG8)
  a (3R)-hydroxyacyl-[ACP] = a (2E)-enoyl-[ACP] + H2O [RHEA:13097]
  (3R)-hydroxydecanoyl-[ACP] = (2E)-decenoyl-[ACP] + H2O [RHEA:41860]
  a (3R)-hydroxyacyl-[ACP] + NADP(+) = a 3-oxoacyl-[ACP] + NADPH + H(+) [RHEA:17397]
  a fatty acyl-[ACP] + malonyl-[ACP] + H(+) = a 3-oxoacyl-[ACP] + holo-[ACP] + CO2 [RHEA:22836]
  holo-[ACP] + malonyl-CoA = malonyl-[ACP] + CoA [RHEA:41792]
  hexanoyl-[ACP] + malonyl-[ACP] + H(+) = 3-oxooctanoyl-[ACP] + holo-[ACP] + CO2 [RHEA:41836]
  tetradecanoyl-[ACP] + malonyl-[ACP] + H(+) = 3-oxohexadecanoyl-[ACP] + holo-[ACP] + CO2 [RHEA:41900]
  octanoyl-[ACP] + malonyl-[ACP] + H(+) = 3-oxodecanoyl-[ACP] + holo-[ACP] + CO2 [RHEA:41852]
  dodecanoyl-[ACP] + malonyl-[ACP] + H(+) = 3-oxotetradecanoyl-[ACP] + holo-[ACP] + CO2 [RHEA:41884]
  decanoyl-[ACP] + malonyl-[ACP] + H(+) = 3-oxododecanoyl-[ACP] + holo-[ACP] + CO2 [RHEA:41868]
  butanoyl-[ACP] + malonyl-[ACP] + H(+) = 3-oxohexanoyl-[ACP] + holo-[ACP] + CO2 [RHEA:41820]
  a 2,3-saturated acyl-[ACP] + NADP(+) = a (2E)-enoyl-[ACP] + NADPH + H(+) [RHEA:22564]
  (3R)-hydroxyhexadecanoyl-[ACP] = (2E)-hexadecenoyl-[ACP] + H2O [RHEA:41908]
  3-oxohexanoyl-[ACP] + NADPH + H(+) = (3R)-hydroxyhexanoyl-[ACP] + NADP(+) [RHEA:41824]
  hexadecanoyl-[ACP] + malonyl-[ACP] + H(+) = 3-oxooctadecanoyl-[ACP] + holo-[ACP] + CO2 [RHEA:41916]
  (3R)-hydroxytetradecanoyl-[ACP] = (2E)-tetradecenoyl-[ACP] + H2O [RHEA:41892]
  (3R)-hydroxybutanoyl-[ACP] = (2E)-butenoyl-[ACP] + H2O [RHEA:41808]
  (3R)-hydroxyhexanoyl-[ACP] = (2E)-hexenoyl-[ACP] + H2O [RHEA:41828]
  3-oxodecanoyl-[ACP] + NADPH + H(+) = (3R)-hydroxydecanoyl-[ACP] + NADP(+) [RHEA:41856]
  3-oxooctanoyl-[ACP] + NADPH + H(+) = (3R)-hydroxyoctanoyl-[ACP] + NADP(+) [RHEA:41840]
  (3R)-hydroxydodecanoyl-[ACP] = (2E)-dodecenoyl-[ACP] + H2O [RHEA:41876]
  (2E)-butenoyl-[ACP] + NADPH + H(+) = butanoyl-[ACP] + NADP(+) [RHEA:41812]
  3-oxohexadecanoyl-[ACP] + NADPH + H(+) = (3R)-hydroxyhexadecanoyl-[ACP] + NADP(+) [RHEA:41904]
  (3R)-hydroxyoctanoyl-[ACP] = (2E)-octenoyl-[ACP] + H2O [RHEA:41844]
  3-oxobutanoyl-[ACP] + NADPH + H(+) = (3R)-hydroxybutanoyl-[ACP] + NADP(+) [RHEA:41804]
  holo-[ACP] + acetyl-CoA = acetyl-[ACP] + CoA [RHEA:41788]
  3-oxooctadecanoyl-[ACP] + NADPH + H(+) = (3R)-hydroxyoctadecanoyl-[ACP] + NADP(+) [RHEA:41920]
  hexadecanoyl-[ACP] + H2O = hexadecanoate + holo-[ACP] + H(+) [RHEA:41932]
  (2E)-decenoyl-[ACP] + NADPH + H(+) = decanoyl-[ACP] + NADP(+) [RHEA:41864]
  (2E)-dodecenoyl-[ACP] + NADPH + H(+) = dodecanoyl-[ACP] + NADP(+) [RHEA:41880]
  acetyl-[ACP] + malonyl-[ACP] + H(+) = 3-oxobutanoyl-[ACP] + holo-[ACP] + CO2 [RHEA:41800]
  3-oxotetradecanoyl-[ACP] + NADPH + H(+) = (3R)-hydroxytetradecanoyl-[ACP] + NADP(+) [RHEA:41888]
  (2E)-hexenoyl-[ACP] + NADPH + H(+) = hexanoyl-[ACP] + NADP(+) [RHEA:41832]
  (2E)-hexadecenoyl-[ACP] + NADPH + H(+) = hexadecanoyl-[ACP] + NADP(+) [RHEA:41912]
  3-oxododecanoyl-[ACP] + NADPH + H(+) = (3R)-hydroxydodecanoyl-[ACP] + NADP(+) [RHEA:41872]
  tetradecanoyl-[ACP] + H2O = tetradecanoate + holo-[ACP] + H(+) [RHEA:30123]
  (2E)-octadecenoyl-[ACP] + NADPH + H(+) = octadecanoyl-[ACP] + NADP(+) [RHEA:41928]
  (2E)-tetradecenoyl-[ACP] + NADPH + H(+) = tetradecanoyl-[ACP] + NADP(+) [RHEA:41896]
  (2E)-octenoyl-[ACP] + NADPH + H(+) = octanoyl-[ACP] + NADP(+) [RHEA:41848]
  (3R)-hydroxyoctadecanoyl-[ACP] = (2E)-octadecenoyl-[ACP] + H2O [RHEA:41924]
Member: 3-hydroxyacyl-[acyl-carrier-protein] dehydratase (EC 4.2.1.59); 3-oxoacyl-[acyl-carrier-protein] reductase (EC 1.1.1.100); beta-ketoacyl-[acyl-carrier-protein] synthase I (EC 2.3.1.41); [acyl-carrier-protein] S-malonyltransferase (EC 2.3.1.39); enoyl-[acyl-carrier-protein] reductase (NADPH, Re-specific) (EC 1.3.1.39); enoyl-[acyl-carrier-protein] reductase (EC 1.3.1.104); oleoyl-[acyl-carrier-protein] hydrolase (EC 3.1.2.14); [acyl-carrier-protein] S-acetyltransferase (EC 2.3.1.38). Genes: FASN (A0A8C7CZ87)
  a (3R)-hydroxyacyl-[ACP] = a (2E)-enoyl-[ACP] + H2O [RHEA:13097]
  (3R)-hydroxydecanoyl-[ACP] = (2E)-decenoyl-[ACP] + H2O [RHEA:41860]
  a (3R)-hydroxyacyl-[ACP] + NADP(+) = a 3-oxoacyl-[ACP] + NADPH + H(+) [RHEA:17397]
  a fatty acyl-[ACP] + malonyl-[ACP] + H(+) = a 3-oxoacyl-[ACP] + holo-[ACP] + CO2 [RHEA:22836]
  holo-[ACP] + malonyl-CoA = malonyl-[ACP] + CoA [RHEA:41792]
  octanoyl-[ACP] + malonyl-[ACP] + H(+) = 3-oxodecanoyl-[ACP] + holo-[ACP] + CO2 [RHEA:41852]
  dodecanoyl-[ACP] + malonyl-[ACP] + H(+) = 3-oxotetradecanoyl-[ACP] + holo-[ACP] + CO2 [RHEA:41884]
  decanoyl-[ACP] + malonyl-[ACP] + H(+) = 3-oxododecanoyl-[ACP] + holo-[ACP] + CO2 [RHEA:41868]
  hexanoyl-[ACP] + malonyl-[ACP] + H(+) = 3-oxooctanoyl-[ACP] + holo-[ACP] + CO2 [RHEA:41836]
  tetradecanoyl-[ACP] + malonyl-[ACP] + H(+) = 3-oxohexadecanoyl-[ACP] + holo-[ACP] + CO2 [RHEA:41900]
  butanoyl-[ACP] + malonyl-[ACP] + H(+) = 3-oxohexanoyl-[ACP] + holo-[ACP] + CO2 [RHEA:41820]
  a 2,3-saturated acyl-[ACP] + NADP(+) = a (2E)-enoyl-[ACP] + NADPH + H(+) [RHEA:22564]
  (3R)-hydroxyhexadecanoyl-[ACP] = (2E)-hexadecenoyl-[ACP] + H2O [RHEA:41908]
  3-oxobutanoyl-[ACP] + NADPH + H(+) = (3R)-hydroxybutanoyl-[ACP] + NADP(+) [RHEA:41804]
  3-oxohexadecanoyl-[ACP] + NADPH + H(+) = (3R)-hydroxyhexadecanoyl-[ACP] + NADP(+) [RHEA:41904]
  (3R)-hydroxyoctanoyl-[ACP] = (2E)-octenoyl-[ACP] + H2O [RHEA:41844]
  (3R)-hydroxydodecanoyl-[ACP] = (2E)-dodecenoyl-[ACP] + H2O [RHEA:41876]
  (2E)-butenoyl-[ACP] + NADPH + H(+) = butanoyl-[ACP] + NADP(+) [RHEA:41812]
  (3R)-hydroxybutanoyl-[ACP] = (2E)-butenoyl-[ACP] + H2O [RHEA:41808]
  (3R)-hydroxytetradecanoyl-[ACP] = (2E)-tetradecenoyl-[ACP] + H2O [RHEA:41892]
  3-oxohexanoyl-[ACP] + NADPH + H(+) = (3R)-hydroxyhexanoyl-[ACP] + NADP(+) [RHEA:41824]
  hexadecanoyl-[ACP] + malonyl-[ACP] + H(+) = 3-oxooctadecanoyl-[ACP] + holo-[ACP] + CO2 [RHEA:41916]
  3-oxooctanoyl-[ACP] + NADPH + H(+) = (3R)-hydroxyoctanoyl-[ACP] + NADP(+) [RHEA:41840]
  (3R)-hydroxyhexanoyl-[ACP] = (2E)-hexenoyl-[ACP] + H2O [RHEA:41828]
  3-oxodecanoyl-[ACP] + NADPH + H(+) = (3R)-hydroxydecanoyl-[ACP] + NADP(+) [RHEA:41856]
  (2E)-tetradecenoyl-[ACP] + NADPH + H(+) = tetradecanoyl-[ACP] + NADP(+) [RHEA:41896]
  (2E)-decenoyl-[ACP] + NADPH + H(+) = decanoyl-[ACP] + NADP(+) [RHEA:41864]
  (2E)-dodecenoyl-[ACP] + NADPH + H(+) = dodecanoyl-[ACP] + NADP(+) [RHEA:41880]
  acetyl-[ACP] + malonyl-[ACP] + H(+) = 3-oxobutanoyl-[ACP] + holo-[ACP] + CO2 [RHEA:41800]
  3-oxotetradecanoyl-[ACP] + NADPH + H(+) = (3R)-hydroxytetradecanoyl-[ACP] + NADP(+) [RHEA:41888]
  (2E)-octenoyl-[ACP] + NADPH + H(+) = octanoyl-[ACP] + NADP(+) [RHEA:41848]
  (3R)-hydroxyoctadecanoyl-[ACP] = (2E)-octadecenoyl-[ACP] + H2O [RHEA:41924]
  3-oxododecanoyl-[ACP] + NADPH + H(+) = (3R)-hydroxydodecanoyl-[ACP] + NADP(+) [RHEA:41872]
  (2E)-hexenoyl-[ACP] + NADPH + H(+) = hexanoyl-[ACP] + NADP(+) [RHEA:41832]
  (2E)-hexadecenoyl-[ACP] + NADPH + H(+) = hexadecanoyl-[ACP] + NADP(+) [RHEA:41912]
  hexadecanoyl-[ACP] + H2O = hexadecanoate + holo-[ACP] + H(+) [RHEA:41932]
  holo-[ACP] + acetyl-CoA = acetyl-[ACP] + CoA [RHEA:41788]
  (2E)-octadecenoyl-[ACP] + NADPH + H(+) = octadecanoyl-[ACP] + NADP(+) [RHEA:41928]
  tetradecanoyl-[ACP] + H2O = tetradecanoate + holo-[ACP] + H(+) [RHEA:30123]
  3-oxooctadecanoyl-[ACP] + NADPH + H(+) = (3R)-hydroxyoctadecanoyl-[ACP] + NADP(+) [RHEA:41920]
Member: 3-hydroxyacyl-[acyl-carrier-protein] dehydratase (EC 4.2.1.59); 3-oxoacyl-[acyl-carrier-protein] reductase (EC 1.1.1.100); beta-ketoacyl-[acyl-carrier-protein] synthase I (EC 2.3.1.41); [acyl-carrier-protein] S-malonyltransferase (EC 2.3.1.39); enoyl-[acyl-carrier-protein] reductase (NADPH, Re-specific) (EC 1.3.1.39); enoyl-[acyl-carrier-protein] reductase (EC 1.3.1.104); [acyl-carrier-protein] S-acetyltransferase (EC 2.3.1.38); oleoyl-[acyl-carrier-protein] hydrolase (EC 3.1.2.14). Genes: FASN (A0A8C7FF07)
  a (3R)-hydroxyacyl-[ACP] = a (2E)-enoyl-[ACP] + H2O [RHEA:13097]
  (3R)-hydroxydecanoyl-[ACP] = (2E)-decenoyl-[ACP] + H2O [RHEA:41860]
  a (3R)-hydroxyacyl-[ACP] + NADP(+) = a 3-oxoacyl-[ACP] + NADPH + H(+) [RHEA:17397]
  a fatty acyl-[ACP] + malonyl-[ACP] + H(+) = a 3-oxoacyl-[ACP] + holo-[ACP] + CO2 [RHEA:22836]
  holo-[ACP] + malonyl-CoA = malonyl-[ACP] + CoA [RHEA:41792]
  octanoyl-[ACP] + malonyl-[ACP] + H(+) = 3-oxodecanoyl-[ACP] + holo-[ACP] + CO2 [RHEA:41852]
  dodecanoyl-[ACP] + malonyl-[ACP] + H(+) = 3-oxotetradecanoyl-[ACP] + holo-[ACP] + CO2 [RHEA:41884]
  decanoyl-[ACP] + malonyl-[ACP] + H(+) = 3-oxododecanoyl-[ACP] + holo-[ACP] + CO2 [RHEA:41868]
  tetradecanoyl-[ACP] + malonyl-[ACP] + H(+) = 3-oxohexadecanoyl-[ACP] + holo-[ACP] + CO2 [RHEA:41900]
  hexanoyl-[ACP] + malonyl-[ACP] + H(+) = 3-oxooctanoyl-[ACP] + holo-[ACP] + CO2 [RHEA:41836]
  butanoyl-[ACP] + malonyl-[ACP] + H(+) = 3-oxohexanoyl-[ACP] + holo-[ACP] + CO2 [RHEA:41820]
  a 2,3-saturated acyl-[ACP] + NADP(+) = a (2E)-enoyl-[ACP] + NADPH + H(+) [RHEA:22564]
  (3R)-hydroxyhexadecanoyl-[ACP] = (2E)-hexadecenoyl-[ACP] + H2O [RHEA:41908]
  (3R)-hydroxyoctanoyl-[ACP] = (2E)-octenoyl-[ACP] + H2O [RHEA:41844]
  (3R)-hydroxytetradecanoyl-[ACP] = (2E)-tetradecenoyl-[ACP] + H2O [RHEA:41892]
  3-oxohexadecanoyl-[ACP] + NADPH + H(+) = (3R)-hydroxyhexadecanoyl-[ACP] + NADP(+) [RHEA:41904]
  (3R)-hydroxyhexanoyl-[ACP] = (2E)-hexenoyl-[ACP] + H2O [RHEA:41828]
  3-oxodecanoyl-[ACP] + NADPH + H(+) = (3R)-hydroxydecanoyl-[ACP] + NADP(+) [RHEA:41856]
  3-oxohexanoyl-[ACP] + NADPH + H(+) = (3R)-hydroxyhexanoyl-[ACP] + NADP(+) [RHEA:41824]
  hexadecanoyl-[ACP] + malonyl-[ACP] + H(+) = 3-oxooctadecanoyl-[ACP] + holo-[ACP] + CO2 [RHEA:41916]
  (3R)-hydroxybutanoyl-[ACP] = (2E)-butenoyl-[ACP] + H2O [RHEA:41808]
  (2E)-butenoyl-[ACP] + NADPH + H(+) = butanoyl-[ACP] + NADP(+) [RHEA:41812]
  3-oxooctanoyl-[ACP] + NADPH + H(+) = (3R)-hydroxyoctanoyl-[ACP] + NADP(+) [RHEA:41840]
  3-oxobutanoyl-[ACP] + NADPH + H(+) = (3R)-hydroxybutanoyl-[ACP] + NADP(+) [RHEA:41804]
  (3R)-hydroxydodecanoyl-[ACP] = (2E)-dodecenoyl-[ACP] + H2O [RHEA:41876]
  (2E)-octenoyl-[ACP] + NADPH + H(+) = octanoyl-[ACP] + NADP(+) [RHEA:41848]
  (3R)-hydroxyoctadecanoyl-[ACP] = (2E)-octadecenoyl-[ACP] + H2O [RHEA:41924]
  (2E)-decenoyl-[ACP] + NADPH + H(+) = decanoyl-[ACP] + NADP(+) [RHEA:41864]
  (2E)-dodecenoyl-[ACP] + NADPH + H(+) = dodecanoyl-[ACP] + NADP(+) [RHEA:41880]
  (2E)-tetradecenoyl-[ACP] + NADPH + H(+) = tetradecanoyl-[ACP] + NADP(+) [RHEA:41896]
  3-oxododecanoyl-[ACP] + NADPH + H(+) = (3R)-hydroxydodecanoyl-[ACP] + NADP(+) [RHEA:41872]
  (2E)-octadecenoyl-[ACP] + NADPH + H(+) = octadecanoyl-[ACP] + NADP(+) [RHEA:41928]
  holo-[ACP] + acetyl-CoA = acetyl-[ACP] + CoA [RHEA:41788]
  hexadecanoyl-[ACP] + H2O = hexadecanoate + holo-[ACP] + H(+) [RHEA:41932]
  tetradecanoyl-[ACP] + H2O = tetradecanoate + holo-[ACP] + H(+) [RHEA:30123]
  (2E)-hexenoyl-[ACP] + NADPH + H(+) = hexanoyl-[ACP] + NADP(+) [RHEA:41832]
  (2E)-hexadecenoyl-[ACP] + NADPH + H(+) = hexadecanoyl-[ACP] + NADP(+) [RHEA:41912]
  3-oxooctadecanoyl-[ACP] + NADPH + H(+) = (3R)-hydroxyoctadecanoyl-[ACP] + NADP(+) [RHEA:41920]
  acetyl-[ACP] + malonyl-[ACP] + H(+) = 3-oxobutanoyl-[ACP] + holo-[ACP] + CO2 [RHEA:41800]
  3-oxotetradecanoyl-[ACP] + NADPH + H(+) = (3R)-hydroxytetradecanoyl-[ACP] + NADP(+) [RHEA:41888]
Member: 3-hydroxyacyl-[acyl-carrier-protein] dehydratase (EC 4.2.1.59); 3-oxoacyl-[acyl-carrier-protein] reductase (EC 1.1.1.100); beta-ketoacyl-[acyl-carrier-protein] synthase I (EC 2.3.1.41); [acyl-carrier-protein] S-malonyltransferase (EC 2.3.1.39); enoyl-[acyl-carrier-protein] reductase (NADPH, Re-specific) (EC 1.3.1.39); enoyl-[acyl-carrier-protein] reductase (EC 1.3.1.104); oleoyl-[acyl-carrier-protein] hydrolase (EC 3.1.2.14); [acyl-carrier-protein] S-acetyltransferase (EC 2.3.1.38). Genes: FASN (A0A8C7CQ15)
  a (3R)-hydroxyacyl-[ACP] = a (2E)-enoyl-[ACP] + H2O [RHEA:13097]
  (3R)-hydroxydecanoyl-[ACP] = (2E)-decenoyl-[ACP] + H2O [RHEA:41860]
  a (3R)-hydroxyacyl-[ACP] + NADP(+) = a 3-oxoacyl-[ACP] + NADPH + H(+) [RHEA:17397]
  a fatty acyl-[ACP] + malonyl-[ACP] + H(+) = a 3-oxoacyl-[ACP] + holo-[ACP] + CO2 [RHEA:22836]
  holo-[ACP] + malonyl-CoA = malonyl-[ACP] + CoA [RHEA:41792]
  octanoyl-[ACP] + malonyl-[ACP] + H(+) = 3-oxodecanoyl-[ACP] + holo-[ACP] + CO2 [RHEA:41852]
  dodecanoyl-[ACP] + malonyl-[ACP] + H(+) = 3-oxotetradecanoyl-[ACP] + holo-[ACP] + CO2 [RHEA:41884]
  tetradecanoyl-[ACP] + malonyl-[ACP] + H(+) = 3-oxohexadecanoyl-[ACP] + holo-[ACP] + CO2 [RHEA:41900]
  decanoyl-[ACP] + malonyl-[ACP] + H(+) = 3-oxododecanoyl-[ACP] + holo-[ACP] + CO2 [RHEA:41868]
  hexanoyl-[ACP] + malonyl-[ACP] + H(+) = 3-oxooctanoyl-[ACP] + holo-[ACP] + CO2 [RHEA:41836]
  butanoyl-[ACP] + malonyl-[ACP] + H(+) = 3-oxohexanoyl-[ACP] + holo-[ACP] + CO2 [RHEA:41820]
  a 2,3-saturated acyl-[ACP] + NADP(+) = a (2E)-enoyl-[ACP] + NADPH + H(+) [RHEA:22564]
  (3R)-hydroxyhexadecanoyl-[ACP] = (2E)-hexadecenoyl-[ACP] + H2O [RHEA:41908]
  (2E)-butenoyl-[ACP] + NADPH + H(+) = butanoyl-[ACP] + NADP(+) [RHEA:41812]
  3-oxobutanoyl-[ACP] + NADPH + H(+) = (3R)-hydroxybutanoyl-[ACP] + NADP(+) [RHEA:41804]
  (3R)-hydroxytetradecanoyl-[ACP] = (2E)-tetradecenoyl-[ACP] + H2O [RHEA:41892]
  3-oxohexadecanoyl-[ACP] + NADPH + H(+) = (3R)-hydroxyhexadecanoyl-[ACP] + NADP(+) [RHEA:41904]
  (3R)-hydroxyoctanoyl-[ACP] = (2E)-octenoyl-[ACP] + H2O [RHEA:41844]
  3-oxooctanoyl-[ACP] + NADPH + H(+) = (3R)-hydroxyoctanoyl-[ACP] + NADP(+) [RHEA:41840]
  (3R)-hydroxyhexanoyl-[ACP] = (2E)-hexenoyl-[ACP] + H2O [RHEA:41828]
  3-oxodecanoyl-[ACP] + NADPH + H(+) = (3R)-hydroxydecanoyl-[ACP] + NADP(+) [RHEA:41856]
  (3R)-hydroxydodecanoyl-[ACP] = (2E)-dodecenoyl-[ACP] + H2O [RHEA:41876]
  (3R)-hydroxybutanoyl-[ACP] = (2E)-butenoyl-[ACP] + H2O [RHEA:41808]
  3-oxohexanoyl-[ACP] + NADPH + H(+) = (3R)-hydroxyhexanoyl-[ACP] + NADP(+) [RHEA:41824]
  hexadecanoyl-[ACP] + malonyl-[ACP] + H(+) = 3-oxooctadecanoyl-[ACP] + holo-[ACP] + CO2 [RHEA:41916]
  (2E)-octenoyl-[ACP] + NADPH + H(+) = octanoyl-[ACP] + NADP(+) [RHEA:41848]
  (3R)-hydroxyoctadecanoyl-[ACP] = (2E)-octadecenoyl-[ACP] + H2O [RHEA:41924]
  (2E)-tetradecenoyl-[ACP] + NADPH + H(+) = tetradecanoyl-[ACP] + NADP(+) [RHEA:41896]
  3-oxododecanoyl-[ACP] + NADPH + H(+) = (3R)-hydroxydodecanoyl-[ACP] + NADP(+) [RHEA:41872]
  (2E)-octadecenoyl-[ACP] + NADPH + H(+) = octadecanoyl-[ACP] + NADP(+) [RHEA:41928]
  hexadecanoyl-[ACP] + H2O = hexadecanoate + holo-[ACP] + H(+) [RHEA:41932]
  3-oxooctadecanoyl-[ACP] + NADPH + H(+) = (3R)-hydroxyoctadecanoyl-[ACP] + NADP(+) [RHEA:41920]
  (2E)-hexenoyl-[ACP] + NADPH + H(+) = hexanoyl-[ACP] + NADP(+) [RHEA:41832]
  (2E)-hexadecenoyl-[ACP] + NADPH + H(+) = hexadecanoyl-[ACP] + NADP(+) [RHEA:41912]
  (2E)-decenoyl-[ACP] + NADPH + H(+) = decanoyl-[ACP] + NADP(+) [RHEA:41864]
  (2E)-dodecenoyl-[ACP] + NADPH + H(+) = dodecanoyl-[ACP] + NADP(+) [RHEA:41880]
  acetyl-[ACP] + malonyl-[ACP] + H(+) = 3-oxobutanoyl-[ACP] + holo-[ACP] + CO2 [RHEA:41800]
  3-oxotetradecanoyl-[ACP] + NADPH + H(+) = (3R)-hydroxytetradecanoyl-[ACP] + NADP(+) [RHEA:41888]
  tetradecanoyl-[ACP] + H2O = tetradecanoate + holo-[ACP] + H(+) [RHEA:30123]
  holo-[ACP] + acetyl-CoA = acetyl-[ACP] + CoA [RHEA:41788]
Member: 3-hydroxyacyl-[acyl-carrier-protein] dehydratase (EC 4.2.1.59); 3-oxoacyl-[acyl-carrier-protein] reductase (EC 1.1.1.100); beta-ketoacyl-[acyl-carrier-protein] synthase I (EC 2.3.1.41); [acyl-carrier-protein] S-malonyltransferase (EC 2.3.1.39); enoyl-[acyl-carrier-protein] reductase (NADPH, Re-specific) (EC 1.3.1.39); enoyl-[acyl-carrier-protein] reductase (EC 1.3.1.104); oleoyl-[acyl-carrier-protein] hydrolase (EC 3.1.2.14); [acyl-carrier-protein] S-acetyltransferase (EC 2.3.1.38). Genes: FASN (A0A8C7CG79)
  a (3R)-hydroxyacyl-[ACP] = a (2E)-enoyl-[ACP] + H2O [RHEA:13097]
  (3R)-hydroxydecanoyl-[ACP] = (2E)-decenoyl-[ACP] + H2O [RHEA:41860]
  a (3R)-hydroxyacyl-[ACP] + NADP(+) = a 3-oxoacyl-[ACP] + NADPH + H(+) [RHEA:17397]
  a fatty acyl-[ACP] + malonyl-[ACP] + H(+) = a 3-oxoacyl-[ACP] + holo-[ACP] + CO2 [RHEA:22836]
  holo-[ACP] + malonyl-CoA = malonyl-[ACP] + CoA [RHEA:41792]
  decanoyl-[ACP] + malonyl-[ACP] + H(+) = 3-oxododecanoyl-[ACP] + holo-[ACP] + CO2 [RHEA:41868]
  tetradecanoyl-[ACP] + malonyl-[ACP] + H(+) = 3-oxohexadecanoyl-[ACP] + holo-[ACP] + CO2 [RHEA:41900]
  octanoyl-[ACP] + malonyl-[ACP] + H(+) = 3-oxodecanoyl-[ACP] + holo-[ACP] + CO2 [RHEA:41852]
  hexanoyl-[ACP] + malonyl-[ACP] + H(+) = 3-oxooctanoyl-[ACP] + holo-[ACP] + CO2 [RHEA:41836]
  dodecanoyl-[ACP] + malonyl-[ACP] + H(+) = 3-oxotetradecanoyl-[ACP] + holo-[ACP] + CO2 [RHEA:41884]
  butanoyl-[ACP] + malonyl-[ACP] + H(+) = 3-oxohexanoyl-[ACP] + holo-[ACP] + CO2 [RHEA:41820]
  a 2,3-saturated acyl-[ACP] + NADP(+) = a (2E)-enoyl-[ACP] + NADPH + H(+) [RHEA:22564]
  (3R)-hydroxyhexadecanoyl-[ACP] = (2E)-hexadecenoyl-[ACP] + H2O [RHEA:41908]
  (3R)-hydroxyhexanoyl-[ACP] = (2E)-hexenoyl-[ACP] + H2O [RHEA:41828]
  3-oxodecanoyl-[ACP] + NADPH + H(+) = (3R)-hydroxydecanoyl-[ACP] + NADP(+) [RHEA:41856]
  3-oxohexanoyl-[ACP] + NADPH + H(+) = (3R)-hydroxyhexanoyl-[ACP] + NADP(+) [RHEA:41824]
  hexadecanoyl-[ACP] + malonyl-[ACP] + H(+) = 3-oxooctadecanoyl-[ACP] + holo-[ACP] + CO2 [RHEA:41916]
  (3R)-hydroxytetradecanoyl-[ACP] = (2E)-tetradecenoyl-[ACP] + H2O [RHEA:41892]
  3-oxobutanoyl-[ACP] + NADPH + H(+) = (3R)-hydroxybutanoyl-[ACP] + NADP(+) [RHEA:41804]
  (3R)-hydroxybutanoyl-[ACP] = (2E)-butenoyl-[ACP] + H2O [RHEA:41808]
  3-oxooctanoyl-[ACP] + NADPH + H(+) = (3R)-hydroxyoctanoyl-[ACP] + NADP(+) [RHEA:41840]
  (2E)-butenoyl-[ACP] + NADPH + H(+) = butanoyl-[ACP] + NADP(+) [RHEA:41812]
  (3R)-hydroxydodecanoyl-[ACP] = (2E)-dodecenoyl-[ACP] + H2O [RHEA:41876]
  (3R)-hydroxyoctanoyl-[ACP] = (2E)-octenoyl-[ACP] + H2O [RHEA:41844]
  3-oxohexadecanoyl-[ACP] + NADPH + H(+) = (3R)-hydroxyhexadecanoyl-[ACP] + NADP(+) [RHEA:41904]
  tetradecanoyl-[ACP] + H2O = tetradecanoate + holo-[ACP] + H(+) [RHEA:30123]
  3-oxooctadecanoyl-[ACP] + NADPH + H(+) = (3R)-hydroxyoctadecanoyl-[ACP] + NADP(+) [RHEA:41920]
  holo-[ACP] + acetyl-CoA = acetyl-[ACP] + CoA [RHEA:41788]
  hexadecanoyl-[ACP] + H2O = hexadecanoate + holo-[ACP] + H(+) [RHEA:41932]
  (2E)-tetradecenoyl-[ACP] + NADPH + H(+) = tetradecanoyl-[ACP] + NADP(+) [RHEA:41896]
  (2E)-hexenoyl-[ACP] + NADPH + H(+) = hexanoyl-[ACP] + NADP(+) [RHEA:41832]
  (2E)-hexadecenoyl-[ACP] + NADPH + H(+) = hexadecanoyl-[ACP] + NADP(+) [RHEA:41912]
  (2E)-octenoyl-[ACP] + NADPH + H(+) = octanoyl-[ACP] + NADP(+) [RHEA:41848]
  (3R)-hydroxyoctadecanoyl-[ACP] = (2E)-octadecenoyl-[ACP] + H2O [RHEA:41924]
  (2E)-octadecenoyl-[ACP] + NADPH + H(+) = octadecanoyl-[ACP] + NADP(+) [RHEA:41928]
  acetyl-[ACP] + malonyl-[ACP] + H(+) = 3-oxobutanoyl-[ACP] + holo-[ACP] + CO2 [RHEA:41800]
  3-oxotetradecanoyl-[ACP] + NADPH + H(+) = (3R)-hydroxytetradecanoyl-[ACP] + NADP(+) [RHEA:41888]
  3-oxododecanoyl-[ACP] + NADPH + H(+) = (3R)-hydroxydodecanoyl-[ACP] + NADP(+) [RHEA:41872]
  (2E)-decenoyl-[ACP] + NADPH + H(+) = decanoyl-[ACP] + NADP(+) [RHEA:41864]
  (2E)-dodecenoyl-[ACP] + NADPH + H(+) = dodecanoyl-[ACP] + NADP(+) [RHEA:41880]
Member: 3-hydroxyacyl-[acyl-carrier-protein] dehydratase (EC 4.2.1.59); 3-oxoacyl-[acyl-carrier-protein] reductase (EC 1.1.1.100); beta-ketoacyl-[acyl-carrier-protein] synthase I (EC 2.3.1.41); [acyl-carrier-protein] S-malonyltransferase (EC 2.3.1.39); enoyl-[acyl-carrier-protein] reductase (NADPH, Re-specific) (EC 1.3.1.39); enoyl-[acyl-carrier-protein] reductase (EC 1.3.1.104); [acyl-carrier-protein] S-acetyltransferase (EC 2.3.1.38); oleoyl-[acyl-carrier-protein] hydrolase (EC 3.1.2.14). Genes: FASN (A0A8C7CLY3)
  a (3R)-hydroxyacyl-[ACP] = a (2E)-enoyl-[ACP] + H2O [RHEA:13097]
  (3R)-hydroxydecanoyl-[ACP] = (2E)-decenoyl-[ACP] + H2O [RHEA:41860]
  a (3R)-hydroxyacyl-[ACP] + NADP(+) = a 3-oxoacyl-[ACP] + NADPH + H(+) [RHEA:17397]
  a fatty acyl-[ACP] + malonyl-[ACP] + H(+) = a 3-oxoacyl-[ACP] + holo-[ACP] + CO2 [RHEA:22836]
  holo-[ACP] + malonyl-CoA = malonyl-[ACP] + CoA [RHEA:41792]
  dodecanoyl-[ACP] + malonyl-[ACP] + H(+) = 3-oxotetradecanoyl-[ACP] + holo-[ACP] + CO2 [RHEA:41884]
  octanoyl-[ACP] + malonyl-[ACP] + H(+) = 3-oxodecanoyl-[ACP] + holo-[ACP] + CO2 [RHEA:41852]
  hexanoyl-[ACP] + malonyl-[ACP] + H(+) = 3-oxooctanoyl-[ACP] + holo-[ACP] + CO2 [RHEA:41836]
  tetradecanoyl-[ACP] + malonyl-[ACP] + H(+) = 3-oxohexadecanoyl-[ACP] + holo-[ACP] + CO2 [RHEA:41900]
  decanoyl-[ACP] + malonyl-[ACP] + H(+) = 3-oxododecanoyl-[ACP] + holo-[ACP] + CO2 [RHEA:41868]
  butanoyl-[ACP] + malonyl-[ACP] + H(+) = 3-oxohexanoyl-[ACP] + holo-[ACP] + CO2 [RHEA:41820]
  a 2,3-saturated acyl-[ACP] + NADP(+) = a (2E)-enoyl-[ACP] + NADPH + H(+) [RHEA:22564]
  (3R)-hydroxyhexadecanoyl-[ACP] = (2E)-hexadecenoyl-[ACP] + H2O [RHEA:41908]
  3-oxobutanoyl-[ACP] + NADPH + H(+) = (3R)-hydroxybutanoyl-[ACP] + NADP(+) [RHEA:41804]
  3-oxohexadecanoyl-[ACP] + NADPH + H(+) = (3R)-hydroxyhexadecanoyl-[ACP] + NADP(+) [RHEA:41904]
  (2E)-butenoyl-[ACP] + NADPH + H(+) = butanoyl-[ACP] + NADP(+) [RHEA:41812]
  (3R)-hydroxydodecanoyl-[ACP] = (2E)-dodecenoyl-[ACP] + H2O [RHEA:41876]
  (3R)-hydroxyhexanoyl-[ACP] = (2E)-hexenoyl-[ACP] + H2O [RHEA:41828]
  3-oxodecanoyl-[ACP] + NADPH + H(+) = (3R)-hydroxydecanoyl-[ACP] + NADP(+) [RHEA:41856]
  3-oxooctanoyl-[ACP] + NADPH + H(+) = (3R)-hydroxyoctanoyl-[ACP] + NADP(+) [RHEA:41840]
  (3R)-hydroxyoctanoyl-[ACP] = (2E)-octenoyl-[ACP] + H2O [RHEA:41844]
  (3R)-hydroxytetradecanoyl-[ACP] = (2E)-tetradecenoyl-[ACP] + H2O [RHEA:41892]
  (3R)-hydroxybutanoyl-[ACP] = (2E)-butenoyl-[ACP] + H2O [RHEA:41808]
  3-oxohexanoyl-[ACP] + NADPH + H(+) = (3R)-hydroxyhexanoyl-[ACP] + NADP(+) [RHEA:41824]
  hexadecanoyl-[ACP] + malonyl-[ACP] + H(+) = 3-oxooctadecanoyl-[ACP] + holo-[ACP] + CO2 [RHEA:41916]
  (2E)-octenoyl-[ACP] + NADPH + H(+) = octanoyl-[ACP] + NADP(+) [RHEA:41848]
  (3R)-hydroxyoctadecanoyl-[ACP] = (2E)-octadecenoyl-[ACP] + H2O [RHEA:41924]
  acetyl-[ACP] + malonyl-[ACP] + H(+) = 3-oxobutanoyl-[ACP] + holo-[ACP] + CO2 [RHEA:41800]
  3-oxotetradecanoyl-[ACP] + NADPH + H(+) = (3R)-hydroxytetradecanoyl-[ACP] + NADP(+) [RHEA:41888]
  3-oxododecanoyl-[ACP] + NADPH + H(+) = (3R)-hydroxydodecanoyl-[ACP] + NADP(+) [RHEA:41872]
  (2E)-octadecenoyl-[ACP] + NADPH + H(+) = octadecanoyl-[ACP] + NADP(+) [RHEA:41928]
  holo-[ACP] + acetyl-CoA = acetyl-[ACP] + CoA [RHEA:41788]
  tetradecanoyl-[ACP] + H2O = tetradecanoate + holo-[ACP] + H(+) [RHEA:30123]
  hexadecanoyl-[ACP] + H2O = hexadecanoate + holo-[ACP] + H(+) [RHEA:41932]
  (2E)-tetradecenoyl-[ACP] + NADPH + H(+) = tetradecanoyl-[ACP] + NADP(+) [RHEA:41896]
  3-oxooctadecanoyl-[ACP] + NADPH + H(+) = (3R)-hydroxyoctadecanoyl-[ACP] + NADP(+) [RHEA:41920]
  (2E)-hexenoyl-[ACP] + NADPH + H(+) = hexanoyl-[ACP] + NADP(+) [RHEA:41832]
  (2E)-hexadecenoyl-[ACP] + NADPH + H(+) = hexadecanoyl-[ACP] + NADP(+) [RHEA:41912]
  (2E)-decenoyl-[ACP] + NADPH + H(+) = decanoyl-[ACP] + NADP(+) [RHEA:41864]
  (2E)-dodecenoyl-[ACP] + NADPH + H(+) = dodecanoyl-[ACP] + NADP(+) [RHEA:41880]
Member: 3-hydroxyacyl-[acyl-carrier-protein] dehydratase (EC 4.2.1.59); 3-oxoacyl-[acyl-carrier-protein] reductase (EC 1.1.1.100); beta-ketoacyl-[acyl-carrier-protein] synthase I (EC 2.3.1.41); [acyl-carrier-protein] S-malonyltransferase (EC 2.3.1.39); enoyl-[acyl-carrier-protein] reductase (NADPH, Re-specific) (EC 1.3.1.39); enoyl-[acyl-carrier-protein] reductase (EC 1.3.1.104); [acyl-carrier-protein] S-acetyltransferase (EC 2.3.1.38); oleoyl-[acyl-carrier-protein] hydrolase (EC 3.1.2.14). Genes: FASN (A0A8C7F175)
  a (3R)-hydroxyacyl-[ACP] = a (2E)-enoyl-[ACP] + H2O [RHEA:13097]
  (3R)-hydroxydecanoyl-[ACP] = (2E)-decenoyl-[ACP] + H2O [RHEA:41860]
  a (3R)-hydroxyacyl-[ACP] + NADP(+) = a 3-oxoacyl-[ACP] + NADPH + H(+) [RHEA:17397]
  a fatty acyl-[ACP] + malonyl-[ACP] + H(+) = a 3-oxoacyl-[ACP] + holo-[ACP] + CO2 [RHEA:22836]
  holo-[ACP] + malonyl-CoA = malonyl-[ACP] + CoA [RHEA:41792]
  tetradecanoyl-[ACP] + malonyl-[ACP] + H(+) = 3-oxohexadecanoyl-[ACP] + holo-[ACP] + CO2 [RHEA:41900]
  decanoyl-[ACP] + malonyl-[ACP] + H(+) = 3-oxododecanoyl-[ACP] + holo-[ACP] + CO2 [RHEA:41868]
  hexanoyl-[ACP] + malonyl-[ACP] + H(+) = 3-oxooctanoyl-[ACP] + holo-[ACP] + CO2 [RHEA:41836]
  octanoyl-[ACP] + malonyl-[ACP] + H(+) = 3-oxodecanoyl-[ACP] + holo-[ACP] + CO2 [RHEA:41852]
  dodecanoyl-[ACP] + malonyl-[ACP] + H(+) = 3-oxotetradecanoyl-[ACP] + holo-[ACP] + CO2 [RHEA:41884]
  butanoyl-[ACP] + malonyl-[ACP] + H(+) = 3-oxohexanoyl-[ACP] + holo-[ACP] + CO2 [RHEA:41820]
  a 2,3-saturated acyl-[ACP] + NADP(+) = a (2E)-enoyl-[ACP] + NADPH + H(+) [RHEA:22564]
  (3R)-hydroxyhexadecanoyl-[ACP] = (2E)-hexadecenoyl-[ACP] + H2O [RHEA:41908]
  3-oxohexanoyl-[ACP] + NADPH + H(+) = (3R)-hydroxyhexanoyl-[ACP] + NADP(+) [RHEA:41824]
  hexadecanoyl-[ACP] + malonyl-[ACP] + H(+) = 3-oxooctadecanoyl-[ACP] + holo-[ACP] + CO2 [RHEA:41916]
  3-oxooctanoyl-[ACP] + NADPH + H(+) = (3R)-hydroxyoctanoyl-[ACP] + NADP(+) [RHEA:41840]
  (3R)-hydroxytetradecanoyl-[ACP] = (2E)-tetradecenoyl-[ACP] + H2O [RHEA:41892]
  (3R)-hydroxyhexanoyl-[ACP] = (2E)-hexenoyl-[ACP] + H2O [RHEA:41828]
  3-oxodecanoyl-[ACP] + NADPH + H(+) = (3R)-hydroxydecanoyl-[ACP] + NADP(+) [RHEA:41856]
  (3R)-hydroxybutanoyl-[ACP] = (2E)-butenoyl-[ACP] + H2O [RHEA:41808]
  (2E)-butenoyl-[ACP] + NADPH + H(+) = butanoyl-[ACP] + NADP(+) [RHEA:41812]
  3-oxobutanoyl-[ACP] + NADPH + H(+) = (3R)-hydroxybutanoyl-[ACP] + NADP(+) [RHEA:41804]
  (3R)-hydroxydodecanoyl-[ACP] = (2E)-dodecenoyl-[ACP] + H2O [RHEA:41876]
  (3R)-hydroxyoctanoyl-[ACP] = (2E)-octenoyl-[ACP] + H2O [RHEA:41844]
  3-oxohexadecanoyl-[ACP] + NADPH + H(+) = (3R)-hydroxyhexadecanoyl-[ACP] + NADP(+) [RHEA:41904]
  3-oxooctadecanoyl-[ACP] + NADPH + H(+) = (3R)-hydroxyoctadecanoyl-[ACP] + NADP(+) [RHEA:41920]
  holo-[ACP] + acetyl-CoA = acetyl-[ACP] + CoA [RHEA:41788]
  3-oxododecanoyl-[ACP] + NADPH + H(+) = (3R)-hydroxydodecanoyl-[ACP] + NADP(+) [RHEA:41872]
  (2E)-octenoyl-[ACP] + NADPH + H(+) = octanoyl-[ACP] + NADP(+) [RHEA:41848]
  (3R)-hydroxyoctadecanoyl-[ACP] = (2E)-octadecenoyl-[ACP] + H2O [RHEA:41924]
  (2E)-octadecenoyl-[ACP] + NADPH + H(+) = octadecanoyl-[ACP] + NADP(+) [RHEA:41928]
  (2E)-decenoyl-[ACP] + NADPH + H(+) = decanoyl-[ACP] + NADP(+) [RHEA:41864]
  (2E)-dodecenoyl-[ACP] + NADPH + H(+) = dodecanoyl-[ACP] + NADP(+) [RHEA:41880]
  acetyl-[ACP] + malonyl-[ACP] + H(+) = 3-oxobutanoyl-[ACP] + holo-[ACP] + CO2 [RHEA:41800]
  3-oxotetradecanoyl-[ACP] + NADPH + H(+) = (3R)-hydroxytetradecanoyl-[ACP] + NADP(+) [RHEA:41888]
  (2E)-hexenoyl-[ACP] + NADPH + H(+) = hexanoyl-[ACP] + NADP(+) [RHEA:41832]
  (2E)-hexadecenoyl-[ACP] + NADPH + H(+) = hexadecanoyl-[ACP] + NADP(+) [RHEA:41912]
  (2E)-tetradecenoyl-[ACP] + NADPH + H(+) = tetradecanoyl-[ACP] + NADP(+) [RHEA:41896]
  hexadecanoyl-[ACP] + H2O = hexadecanoate + holo-[ACP] + H(+) [RHEA:41932]
  tetradecanoyl-[ACP] + H2O = tetradecanoate + holo-[ACP] + H(+) [RHEA:30123]
Member: very-long-chain 3-oxoacyl-CoA synthase (EC 2.3.1.199). Genes: ELOVL1 (A0A8C7CUF9), ELOVL4 (A0A8C7G582), ELOVL7 (A0A8C7H2X6)
  a very-long-chain acyl-CoA + malonyl-CoA + H(+) = a very-long-chain 3-oxoacyl-CoA + CO2 + CoA [RHEA:32727]
Member: very-long-chain 3-oxoacyl-CoA synthase (EC 2.3.1.199). Genes: LOC109905274 (A0A8C7D408)
  a very-long-chain acyl-CoA + malonyl-CoA + H(+) = a very-long-chain 3-oxoacyl-CoA + CO2 + CoA [RHEA:32727]
  hexadecanoyl-CoA + malonyl-CoA + H(+) = 3-oxooctadecanoyl-CoA + CO2 + CoA [RHEA:35315]
  (9Z)-octadecenoyl-CoA + malonyl-CoA + H(+) = 3-oxo-(11Z)-eicosenoyl-CoA + CO2 + CoA [RHEA:36511]
  (9Z,12Z,15Z)-octadecatrienoyl-CoA + malonyl-CoA + H(+) = (11Z,14Z,17Z)-3-oxoeicosatrienoyl-CoA + CO2 + CoA [RHEA:36523]
  (9Z,12Z)-octadecadienoyl-CoA + malonyl-CoA + H(+) = (11Z,14Z)-3-oxoicosa-11,14-dienoyl-CoA + CO2 + CoA [RHEA:36503]
  (9Z)-hexadecenoyl-CoA + malonyl-CoA + H(+) = 3-oxo-(11Z)-octadecenoyl-CoA + CO2 + CoA [RHEA:39675]
  tetradecanoyl-CoA + malonyl-CoA + H(+) = 3-oxohexadecanoyl-CoA + CO2 + CoA [RHEA:39167]
  dodecanoyl-CoA + malonyl-CoA + H(+) = 3-oxotetradecanoyl-CoA + CO2 + CoA [RHEA:60140]
Member: very-long-chain 3-oxoacyl-CoA synthase (EC 2.3.1.199). Genes: ELOVL6 (A0A8C7D3W8)
  a very-long-chain acyl-CoA + malonyl-CoA + H(+) = a very-long-chain 3-oxoacyl-CoA + CO2 + CoA [RHEA:32727]
  hexadecanoyl-CoA + malonyl-CoA + H(+) = 3-oxooctadecanoyl-CoA + CO2 + CoA [RHEA:35315]
  (9Z,12Z,15Z)-octadecatrienoyl-CoA + malonyl-CoA + H(+) = (11Z,14Z,17Z)-3-oxoeicosatrienoyl-CoA + CO2 + CoA [RHEA:36523]
  (9Z,12Z)-octadecadienoyl-CoA + malonyl-CoA + H(+) = (11Z,14Z)-3-oxoicosa-11,14-dienoyl-CoA + CO2 + CoA [RHEA:36503]
  (9Z)-octadecenoyl-CoA + malonyl-CoA + H(+) = 3-oxo-(11Z)-eicosenoyl-CoA + CO2 + CoA [RHEA:36511]
  (9Z)-hexadecenoyl-CoA + malonyl-CoA + H(+) = 3-oxo-(11Z)-octadecenoyl-CoA + CO2 + CoA [RHEA:39675]
  dodecanoyl-CoA + malonyl-CoA + H(+) = 3-oxotetradecanoyl-CoA + CO2 + CoA [RHEA:60140]
  tetradecanoyl-CoA + malonyl-CoA + H(+) = 3-oxohexadecanoyl-CoA + CO2 + CoA [RHEA:39167]
Member: very-long-chain 3-oxoacyl-CoA synthase (EC 2.3.1.199). Genes: ELOVL6 (A0A8C7DHX0), LOC109865788 (A0A8C7GD68)
  a very-long-chain acyl-CoA + malonyl-CoA + H(+) = a very-long-chain 3-oxoacyl-CoA + CO2 + CoA [RHEA:32727]
  hexadecanoyl-CoA + malonyl-CoA + H(+) = 3-oxooctadecanoyl-CoA + CO2 + CoA [RHEA:35315]
  tetradecanoyl-CoA + malonyl-CoA + H(+) = 3-oxohexadecanoyl-CoA + CO2 + CoA [RHEA:39167]
  dodecanoyl-CoA + malonyl-CoA + H(+) = 3-oxotetradecanoyl-CoA + CO2 + CoA [RHEA:60140]
Member: very-long-chain 3-oxoacyl-CoA synthase (EC 2.3.1.199). Genes: ELOVL3 (A0A8C7L5V3)
  a very-long-chain acyl-CoA + malonyl-CoA + H(+) = a very-long-chain 3-oxoacyl-CoA + CO2 + CoA [RHEA:32727]
  hexadecanoyl-CoA + malonyl-CoA + H(+) = 3-oxooctadecanoyl-CoA + CO2 + CoA [RHEA:35315]
  dodecanoyl-CoA + malonyl-CoA + H(+) = 3-oxotetradecanoyl-CoA + CO2 + CoA [RHEA:60140]
  tetradecanoyl-CoA + malonyl-CoA + H(+) = 3-oxohexadecanoyl-CoA + CO2 + CoA [RHEA:39167]
Member: [acyl-carrier-protein] S-malonyltransferase (EC 2.3.1.39). Genes: LOC109909949 (A0A8C7FA19), LOC109899378 (A0A8C7GBY9), MCAT (A0A8C7K1E1), pks1 (A0A8C7MAW6)
  holo-[ACP] + malonyl-CoA = malonyl-[ACP] + CoA [RHEA:41792]
Member: very-long-chain (3R)-3-hydroxyacyl-CoA dehydratase (EC 4.2.1.134). Genes: HACD2 (A0A8C7D5G3), HACD3 (A0A8C7GHZ9), HACD1 (A0A8C7GTI6), HACD4 (A0A8C7HJ92)
  a very-long-chain (3R)-3-hydroxyacyl-CoA = a very-long-chain (2E)-enoyl-CoA + H2O [RHEA:45812]
  (3R)-hydroxyhexadecanoyl-CoA = (2E)-hexadecenoyl-CoA + H2O [RHEA:39159]
